Ligases: forming carbon-oxygen bonds (EC 6.1) in the metabolic network seed_Seed272947_1 of Rickettsia prowazekii (strain Madrid E)

- L-glutamate:tRNA(Glu) ligase (AMP-forming) (rxn06937): ATP + L-glutamate + a tRNAglu => diphosphate + AMP + L-Glutamyl-tRNA-Glu [cytoplasm]. Genes: peg.594. EC 6.1.1.17, 6.1.1.24
